Organism: Pandoraea iniqua. Proteins placed by automatic annotation (unreviewed entries).

Sub-pathway: 7,8-diaminononanoate from 8-amino-7-oxononanoate (SAM route)
Step 1 of 1: adenosylmethionine--8-amino-7-oxononanoate transaminase (EC 2.6.1.62). Genes: bioA (PIN31115_00713, A0A5E4SGP3)
  (8S)-8-amino-7-oxononanoate + S-adenosyl-L-methionine = S-adenosyl-4-methylsulfanyl-2-oxobutanoate + (7R,8S)-7,8-diammoniononanoate [RHEA:16861]

Sub-pathway: biotin from 7,8-diaminononanoate
Step 1 of 2: dethiobiotin synthase (EC 6.3.3.3). Genes: bioD (PIN31115_00711, A0A5E4S2R4)
  (7R,8S)-7,8-diammoniononanoate + CO2 + ATP = (4R,5S)-dethiobiotin + ADP + phosphate + 3 H(+) [RHEA:15805]
Step 2 of 2: biotin synthase (EC 2.8.1.6). Genes: bioB (PIN31115_00710, A0A5E4SEC3)
  (4R,5S)-dethiobiotin + (sulfur carrier)-SH + 2 reduced [2Fe-2S]-[ferredoxin] + 2 S-adenosyl-L-methionine = (sulfur carrier)-H + biotin + 2 5'-deoxyadenosine + 2 L-methionine + 2 oxidized [2Fe-2S]-[ferredoxin] [RHEA:22060]

Not placed at a step:
Member: malonyl-[acyl-carrier protein] O-methyltransferase (EC 2.1.1.197). Genes: bioC (PIN31115_00806, A0A5E4SIW3)
  malonyl-[ACP] + S-adenosyl-L-methionine = malonyl-[ACP] methyl ester + S-adenosyl-L-homocysteine [RHEA:17105]
Member: 8-amino-7-oxononanoate synthase (EC 2.3.1.47). Genes: bioF (PIN31115_00712, A0A5E4S4K5)
  6-carboxyhexanoyl-[ACP] + L-alanine + H(+) = (8S)-8-amino-7-oxononanoate + holo-[ACP] + CO2 [RHEA:42288]

Pathway: biotin biosynthesis (cofactor biosynthesis) in Pandoraea iniqua.
